Organism: Streptomyces argyrophylli. Proteins placed by automatic annotation (unreviewed entries).

Sub-pathway: CDP-diacylglycerol from sn-glycerol 3-phosphate
Step 3 of 3: phosphatidate cytidylyltransferase (EC 2.7.7.41). Genes: HKX69_09475 (A0A6M4PW43)
  a 1,2-diacyl-sn-glycero-3-phosphate + CTP + H(+) = a CDP-1,2-diacyl-sn-glycerol + diphosphate [RHEA:16229]

Pathway: CDP-diacylglycerol biosynthesis (phospholipid metabolism) in Streptomyces argyrophylli.
